A KEGG organism pathway
Organism: Sphingomonas suaedae (Prokaryotes > Bacteria > Alphaproteobacteria > Sphingomonas)
Projected from a reference pathway through KEGG orthologs, so not all of it need apply to this organism.

Reactions:
  3-Oxo-OPC8-CoA => OPC6-CoA. OPC6-CoA + Acetyl-CoA <=> CoA + 3-Oxo-OPC8-CoA (R07891, EC 2.3.1.16). Catalysed by acetyl-CoA acyltransferase: FPZ54_14760, FPZ54_18705.
  3-Oxo-OPC6-CoA => OPC4-CoA. OPC4-CoA + Acetyl-CoA <=> CoA + 3-Oxo-OPC6-CoA (R07895, EC 2.3.1.16). Catalysed by acetyl-CoA acyltransferase: FPZ54_14760, FPZ54_18705.
  3-Oxo-OPC4-CoA => (+)-7-Isojasmonic acid CoA. (+)-7-Isojasmonic acid CoA + Acetyl-CoA <=> CoA + 3-Oxo-OPC4-CoA (R07899, EC 2.3.1.16). Catalysed by acetyl-CoA acyltransferase: FPZ54_14760, FPZ54_18705.

The pathway described above: alpha-Linolenic acid metabolism - Sphingomonas suaedae
KEGG pathway ssua00592
Class: Metabolism > Lipid metabolism
